L-leucine biosynthesis in Ephemerocybe angulata

Class: Amino-acid biosynthesis. Proteins placed by automatic annotation (unreviewed entries).

Sub-pathway: L-leucine from 3-methyl-2-oxobutanoate
Step 2 of 4: 3-isopropylmalate dehydratase (EC 4.2.1.33). Genes: D9611_002338 (A0A8H5C356), DFP72DRAFT_1041366 (A0A8H6MFY5)
  (2R,3S)-3-isopropylmalate = (2S)-2-isopropylmalate [RHEA:32287]
Step 3 of 4: 3-isopropylmalate dehydrogenase (EC 1.1.1.85). Genes: D9611_002618 (A0A8H5FEE7), DFP72DRAFT_877993 (A0A8H6ICR9)
  (2R,3S)-3-isopropylmalate + NAD(+) = 4-methyl-2-oxopentanoate + CO2 + NADH [RHEA:32271]
